Thymidylate biosynthesis in Microlunatus phosphovorus NM-1

Genome GCF_000270245.1 (Actinomycetota); 3 of 7 orthologous groups present.

- Dcd, dCTP deaminase (COG0717; EC 3.5.4.13): MLP_RS02790 (WP_013861485.1, 191 aa)
  dCTP + H2O + H(+) = dUTP + NH4(+)
- ThyA, Thymidylate synthase (COG0207; EC 2.1.1.45): MLP_RS18745 (WP_013864734.1, 273 aa)
  dUMP + (6R)-5,10-methylene-5,6,7,8-tetrahydrofolate = 7,8-dihydrofolate + dTMP
- Tmk, Thymidylate kinase (COG0125; EC 2.7.4.9): MLP_RS23895 (WP_041793379.1, 215 aa)
  dTMP + ATP = dTDP + ADP
Not found in this genome: NrdD (COG1328), Dut (COG0756), Dut2 (COG4508), ThyX (COG1351)
